Pathway: ABC transporters - Thermococcus aggregans
KEGG pathway tagg02010
Organism: Thermococcus aggregans (Prokaryotes > Archaea > Methanobacteriota > Thermococcus)
Genes are placed on KEGG's reference pathway by orthology. The organism may not use every step.
Only part of this genome's gene assignments is listed here.
Class: Environmental Information Processing > Membrane transport

## Interactions and regulation (reference wiring, genes placed by orthology)
* Molybdate/Tungstate is linked to the complex of wtpC + wtpB + wtpA (relation type not given).
* Galactose oligosaccharide/Cyclomaltodextrin/Maltodextrin is linked to NF865_03485 [cycB] (relation type not given).
* Adenosine/Inosine/Uridine is linked to NF865_06520 [nupB] (relation type not given).
* Biotin is linked to NF865_03695 [ecfA2] (relation type not given).

## Genes
* wtpA (NF865_06420): molybdate/tungstate transport system substrate-binding protein [K15495]
* wtpB (NF865_06425): molybdate/tungstate transport system permease protein [K15496]
* wtpC (NF865_06430): molybdate/tungstate transport system ATP-binding protein [K15497; EC 7.3.2.5, 7.3.2.6]
* NF865_03485: extracellular solute-binding protein [K15770]
* NF865_03695: energy-coupling factor ABC transporter ATP-binding protein [K16787; EC 7.-.-.-]
* NF865_06520: ABC transporter permease [K23535]
